Organism: Vagococcus carniphilus. Proteins placed by automatic annotation (unreviewed entries).

Member: tRNA-guanosine(34) preQ1 transglycosylase (EC 2.4.2.29). Genes: tgt (CBF28_07760, A0A430B3N3)
  7-aminomethyl-7-carbaguanine + guanosine(34) in tRNA = 7-aminomethyl-7-carbaguanosine(34) in tRNA + guanine [RHEA:24104]
Member: S-adenosylmethionine:tRNA ribosyltransferase-isomerase (EC 2.4.99.17). Genes: queA (CBF28_07755, A0A430B3P0)
  7-aminomethyl-7-carbaguanosine(34) in tRNA + S-adenosyl-L-methionine = epoxyqueuosine(34) in tRNA + adenine + L-methionine + 2 H(+) [RHEA:32155]

Pathway: tRNA-queuosine biosynthesis (trna modification) in Vagococcus carniphilus.
